Inositol phosphate metabolism - Mycolicibacterium neoaurum NRRL B-3805
KEGG pathway myn00562
Organism: Mycolicibacterium neoaurum NRRL B-3805 (Prokaryotes > Bacteria > Actinomycetota > Mycolicibacterium)
The steps and any description are KEGG's general ones. This genome's genes are matched to them by orthology.
Class: Metabolism > Carbohydrate metabolism

## Reactions
* 1D-myo-Inositol 3-phosphate => myo-Inositol. 1D-myo-Inositol 3-phosphate + H2O <=> myo-Inositol + Orthophosphate (R01187, EC 3.1.3.25). Catalysed by myo-inositol-1(or 4)-monophosphatase: MyAD_11850, MyAD_13090, MyAD_13685.
* Inositol 1-phosphate => myo-Inositol. Inositol 1-phosphate + H2O <=> myo-Inositol + Orthophosphate (R01185, EC 3.1.3.25). Catalysed by myo-inositol-1(or 4)-monophosphatase: MyAD_11850, MyAD_13090, MyAD_13685.
* myo-Inositol <=> 2,4,6/3,5-Pentahydroxycyclohexanone. myo-Inositol + NAD+ <=> 2,4,6/3,5-Pentahydroxycyclohexanone + NADH + H+ (R01183, EC 1.1.1.18). Catalysed by myo-inositol 2-dehydrogenase / D-chiro-inositol 1-dehydrogenase: MyAD_18900.
* 2,4,6/3,5-Pentahydroxycyclohexanone <=> 3D-3,5/4-Trihydroxycyclohexane-1,2-dione. 2,4,6/3,5-Pentahydroxycyclohexanone <=> 3D-3,5/4-Trihydroxycyclohexane-1,2-dione + H2O (R02782, EC 4.2.1.44). Catalysed by inosose dehydratase: MyAD_18905.
* 3D-3,5/4-Trihydroxycyclohexane-1,2-dione => 5-Deoxy-D-glucuronate. 3D-3,5/4-Trihydroxycyclohexane-1,2-dione + H2O <=> 5-Deoxy-D-glucuronate (R08603, EC 3.7.1.22). Catalysed by 3D-(3,5/4)-trihydroxycyclohexane-1,2-dione acylhydrolase (decyclizing): MyAD_18950.
* 5-Deoxy-D-glucuronate <=> 2-Deoxy-5-keto-D-gluconic acid (R08503, EC 5.3.1.30). Catalysed by 5-deoxy-glucuronate isomerase: MyAD_18945.
* 2-Deoxy-5-keto-D-gluconic acid => 2-Deoxy-5-keto-D-gluconic acid 6-phosphate. 2-Deoxy-5-keto-D-gluconic acid + ATP <=> 2-Deoxy-5-keto-D-gluconic acid 6-phosphate + ADP (R05661, EC 2.7.1.92). Catalysed by 5-dehydro-2-deoxygluconokinase: MyAD_18935.
* 3-Oxopropanoate => Acetyl-CoA. 3-Oxopropanoate + CoA + NAD+ <=> Acetyl-CoA + CO2 + NADH + H+ (R00705, EC 1.2.1.18, 1.2.1.27). Catalysed by malonate-semialdehyde dehydrogenase (acetylating) / methylmalonate-semialdehyde dehydrogenase: MyAD_00895, MyAD_06855, MyAD_08920.
* 3-Oxopropanoate => Acetyl-CoA. 3-Oxopropanoate + CoA + NADP+ <=> Acetyl-CoA + CO2 + NADPH + H+ (R00706, EC 1.2.1.18). Catalysed by malonate-semialdehyde dehydrogenase (acetylating) / methylmalonate-semialdehyde dehydrogenase: MyAD_00895, MyAD_06855, MyAD_08920.
* Glycerone phosphate => D-Glyceraldehyde 3-phosphate. D-Glyceraldehyde 3-phosphate <=> Glycerone phosphate (R01015, EC 5.3.1.1). Catalysed by triosephosphate isomerase (TIM): MyAD_12970.
* 1D-myo-Inositol 3-phosphate => 1-Phosphatidyl-1D-myo-inositol 3-phosphate. 1D-myo-Inositol 3-phosphate + CDP-diacylglycerol <=> 1-Phosphatidyl-1D-myo-inositol 3-phosphate + CMP (R13328, EC 2.7.8.-). Catalysed by phosphatidylinositol phosphate synthase: MyAD_12230.
* myo-Inositol 4-phosphate => myo-Inositol. myo-Inositol 4-phosphate + H2O <=> myo-Inositol + Orthophosphate (R01186, EC 3.1.3.25). Catalysed by myo-inositol-1(or 4)-monophosphatase: MyAD_11850, MyAD_13090, MyAD_13685.
* D-Glucose 6-phosphate <=> 1D-myo-Inositol 3-phosphate (R07324, EC 5.5.1.4). Catalysed by myo-inositol-1-phosphate synthase: MyAD_02290.
* 1D-chiro-Inositol <=> 1-Keto-D-chiro-inositol. 1D-chiro-Inositol + NAD+ <=> 1-Keto-D-chiro-inositol + NADH + H+ (R09951, EC 1.1.1.369). Catalysed by myo-inositol 2-dehydrogenase / D-chiro-inositol 1-dehydrogenase: MyAD_18900.
